phenylethanol biosynthesis in Enterocloster clostridioformis
Subsystem of YL32 (AGStecher/OMM12-Resource), a genome-scale metabolic model of Enterocloster clostridioformis. It holds 35 reactions and 8 genes.

1. Ethanol:NAD+ oxidoreductase, EC 1.1.1.1
   NAD + Ethanol <=> H+ + NADH + Acetaldehyde  (cytosol)
   Genes: QQR03842_1
   KEGG R00754; MetaNetX MNXR95725

2. Glycerol:NAD+ oxidoreductase, EC 1.1.1.1
   NAD + Glycerol <=> H+ + NADH + D-Glyceraldehyde  (cytosol)
   Genes: QQR02659_1 or QQR02731_1 or QQR02739_1 or QQR03842_1
   KEGG R01036; MetaNetX MNXR95709

3. Retinol:NAD+ oxidoreductase, EC 1.1.1.1
   NAD + Retinol <=> H+ + NADH + Retinal  (cytosol)
   Genes: QQR03842_1
   KEGG R02124; MetaNetX MNXR103439

4. Tryptamine:oxygen oxidoreductase(deaminating)(flavin-containing), EC 1.4.3.4, 1.4.3.9
   H2O + O2 + Tryptamine => H2O2 + NH3 + Indoleacetaldehyde  (cytosol)
   Genes: QQQ98682_1
   KEGG R02173; MetaNetX MNXR104952

5. Propane-1,3-diol:NAD+ 1-oxidoreductase, EC 1.1.1.1
   H+ + NADH + Propanal <=> NAD + Optal  (cytosol)
   Genes: QQQ99332_1 or QQR00277_1 or QQR02671_1 or QQR03842_1
   KEGG R02377; MetaNetX MNXR95727

6. Tyramine:oxygen oxidoreductase(deaminating)(flavin-containing), EC 1.4.3.4, 1.4.3.9
   H2O + O2 + Tyramine => H2O2 + NH3 + 4-Hydroxyphenylacetaldehyde  (cytosol)
   Genes: QQQ98682_1
   KEGG R02382; MetaNetX MNXR104996

7. 4-Hydroxyphenylethanol:NAD+ oxidoreductase, EC 1.1.1.1
   NAD + Tyrosol <=> H+ + NADH + 4-Hydroxyphenylacetaldehyde  (cytosol)
   Genes: QQR03842_1
   KEGG R04304; MetaNetX MNXR108795

8. Aminoacetone:oxygen oxidoreductase(deaminating)(flavin-containing), EC 1.4.3.4, 1.4.3.9
   H2O + O2 + Aminoacetone => H2O2 + NH3 + 2-Oxopropanal  (cytosol)
   Genes: QQQ98682_1
   KEGG R02529; MetaNetX MNXR95149

9. 4-[(1R)-2-Amino-1-hydroxyethyl]-1,2-benzenediol:oxygen oxidoreductase(deaminating)(flavin-containing), EC 1.4.3.4, 1.4.3.9
   H2O + O2 + Arterenol => H2O2 + NH3 + 3,4-Dihydroxymandelaldehyde  (cytosol)
   Genes: QQQ98682_1
   KEGG R02532; MetaNetX MNXR94988

10. 3,4-Dihydroxyphenylethyleneglycol:NAD+ oxidoreductase, EC 1.1.1.1
   NAD + 3,4-Dihydroxyphenylethyleneglycol <=> H+ + NADH + 3,4-Dihydroxymandelaldehyde  (cytosol)
   Genes: QQR03842_1
   KEGG R04880; MetaNetX MNXR94833

11. Phenylethylalcohol:NAD+ oxidoreductase, EC 1.1.1.1
   NAD + 2-phenylethanol <=> H+ + NADH + alpha-Tolualdehyde  (cytosol)
   Genes: QQR03842_1
   KEGG R02611; MetaNetX MNXR95722

12. Phenethylamine:oxygen oxidoreductase (deaminating), EC 1.4.3.4, 1.4.3.9
   H2O + O2 + Phenethylamine => H2O2 + NH3 + alpha-Tolualdehyde  (cytosol)
   Genes: QQQ98682_1
   KEGG R02613; MetaNetX MNXR102461

13. 5-Hydroxytryptamine:oxygen oxidoreductase(deaminating)(flavin-containing), EC 1.4.3.4, 1.4.3.9
   H2O + O2 + Serotonin => H2O2 + NH3 + 5-Hydroxyindoleacetaldehyde  (cytosol)
   Genes: QQQ98682_1
   KEGG R02908; MetaNetX MNXR95082

14. 4-[(1R)-1-Hydroxy-2-(methylamino)ethyl]-1,2-benzenediol:oxygen oxidoreductase(deaminating)(flavin-containing), EC 1.4.3.4, 1.4.3.9
   H2O + O2 + L-Adrenaline => H2O2 + Methanamine + 3,4-Dihydroxymandelaldehyde  (cytosol)
   Genes: QQQ98682_1
   KEGG R02919; MetaNetX MNXR107825

15. N-Acetylputrescine:oxygen oxidoreductase(deaminating)(flavin-containing), EC 1.4.3.4, 1.4.3.9
   H2O + O2 + N-Acetylputrescine => H2O2 + NH3 + N4-Acetylaminobutanal  (cytosol)
   Genes: QQQ98682_1
   KEGG R04025; MetaNetX MNXR95900

16. 4-(2-Aminoethyl)-1,2-benzenediol:oxygen oxidoreductase(deaminating)(flavin-containing), EC 1.4.3.4, 1.4.3.9
   H2O + O2 + Dopamine => H2O2 + NH3 + Protocatechuatealdehyde  (cytosol)
   Genes: QQQ98682_1
   KEGG R04300; MetaNetX MNXR94989

17. N-Methylhistamine:oxygen oxidoreductase (deaminating) (copper-containing), EC 1.4.3.4, 1.4.3.9
   H2O + O2 + 3-Methylhistamine => H2O2 + NH3 + Methylimidazoleacetaldehyde  (cytosol)
   Genes: QQQ98682_1
   KEGG R04674; MetaNetX MNXR109037

18. rxn03282, EC 1.1.1.1
   NAD + 5beta-Cholestane-3alpha,7alpha,26-triol <=> H+ + NADH + 3alpha,7alpha-Dihydroxy-5beta-cholestan-26-al  (cytosol)
   Genes: QQR03842_1
   KEGG R04805; MetaNetX MNXR109129

19. 3-Methoxytyramine:oxygen oxidoreductase (deaminating) (copper-containing), EC 1.4.3.4, 1.4.3.9
   H2O + O2 + 3-Methoxytyramine => H2O2 + NH3 + 3-Methoxy-4-hydroxyphenylacetaldehyde  (cytosol)
   Genes: QQQ98682_1
   KEGG R04890; MetaNetX MNXR94931

20. L-Normetanephrine:oxygen oxidoreductase (deaminating) (copper-containing), EC 1.4.3.4, 1.4.3.9
   H2O + O2 + L-Normetanephrine => H2O2 + NH3 + 3-Methoxy-4-hydroxyphenylglycolaldehyde  (cytosol)
   Genes: QQQ98682_1
   KEGG R04893; MetaNetX MNXR109198

21. L-Metanephrine:oxygen oxidoreductase (deaminating) (flavin-containing), EC 1.4.3.4, 1.4.3.9
   H2O + O2 + L-Metanephrine => H2O2 + Methanamine + 3-Methoxy-4-hydroxyphenylglycolaldehyde  (cytosol)
   Genes: QQQ98682_1
   KEGG R04894; MetaNetX MNXR109199

22. 3-Hydroxykynurenamine:oxygen oxidoreductase(deaminating)(flavin-containing), EC 1.4.3.4, 1.4.3.9
   O2 + 3-Hydroxykynurenamine => H2O2 + NH3 + Quinoline-4,8-diol  (cytosol)
   Genes: QQQ98682_1
   KEGG R04907; MetaNetX MNXR94907

23. 5-Hydroxykynurenamine:oxygen oxidoreductase(deaminating)(flavin-containing), EC 1.4.3.4, 1.4.3.9
   O2 + 5-Hydroxykynurenamine => H2O2 + NH3 + Quinoline-4,6-diol  (cytosol)
   Genes: QQQ98682_1

24. 3-Methylbutanol:NAD(P) oxidoreductase, EC 1.1.1.1
   NAD + Isoamyl alcohol <=> H+ + NADH + 3-Methylbutanal  (cytosol)
   Genes: QQR03842_1
   MetaNetX MNXR95720

25. 1-hydroxymethylnaphthalene:NAD+ oxidoreductase, EC 1.1.1.1
   NAD + 1-Naphthalenemethanol <=> H+ + NADH + 1-Naphthaldehyde  (cytosol)
   Genes: QQR03842_1
   KEGG R06917; MetaNetX MNXR110642

26. (2-naphthyl)methanol:NAD+ oxidoreductase, EC 1.1.1.1
   NAD + (2-Naphthyl)methanol <=> H+ + NADH + 2-Naphthaldehyde  (cytosol)
   Genes: QQR03842_1
   KEGG R06927; MetaNetX MNXR110652

27. Trichloroethanol:NAD+ oxidoreductase, EC 1.1.1.1
   H+ + NADH + Chloral hydrate => H2O + NAD + Trichloroethanol  (cytosol)
   Genes: QQR03842_1
   KEGG R07105; MetaNetX MNXR110813

28. alcophosphamide:NAD+ oxidoreductase, EC 1.1.1.1
   H+ + NADH + Aldophosphamide <=> NAD + Alcophosphamide  (cytosol)
   Genes: QQR03842_1
   KEGG R08281; MetaNetX MNXR111836

29. 2-phenyl-1,3-propanediol monocarbamate:NAD+ oxidoreductase, EC 1.1.1.1
   NAD + 2-Phenyl-1,3-propanediol monocarbamate <=> H+ + NADH + 3-Carbamoyl-2-phenylpropionaldehyde  (cytosol)
   Genes: QQR03842_1
   KEGG R08306; MetaNetX MNXR111858

30. 4-hydroxy-5-phenyltetrahydro-1,3-oxazin-2-one:NAD+ oxidoreductase, EC 1.1.1.1
   NAD + 4-Hydroxy-5-phenyltetrahydro-1,3-oxazin-2-one <=> H+ + NADH + 5-Phenyl-1,3-oxazinane-2,4-dione  (cytosol)
   Genes: QQR03842_1
   KEGG R08310; MetaNetX MNXR111862

31. didemethylcitalopram:oxygen oxidoreductase(deaminating)(flavin-containing), EC 1.4.3.4, 1.4.3.9
   H2O + O2 + Didemethylcitalopram => H2O2 + NH3 + Citalopram aldehyde  (cytosol)
   Genes: QQQ98682_1
   KEGG R08348; MetaNetX MNXR97217

32. Citalopram:oxygen oxidoreductase(deaminating)(flavin-containing), EC 1.4.3.4, 1.4.3.9
   H2O + O2 + Citalopram => H2O2 + Citalopram aldehyde + (CH3)2NH  (cytosol)
   Genes: QQQ98682_1
   KEGG R08346; MetaNetX MNXR111897

33. Demethylcitalopram:oxygen oxidoreductase(deaminating)(flavin-containing), EC 1.4.3.4, 1.4.3.9
   H2O + O2 + Demethylcitalopram => H2O2 + Methanamine + Citalopram aldehyde  (cytosol)
   Genes: QQQ98682_1
   KEGG R08347; MetaNetX MNXR111898

34. trans-3-Chloro-2-propene-1-ol:NAD+ oxidoreductase, EC 1.1.1.1
   NAD + trans-3-Chloro-2-propene-1-ol <=> H+ + NADH + 3-Chloroallyl aldehyde  (cytosol)
   Genes: QQR03842_1
   KEGG R05233; MetaNetX MNXR109409

35. cis-3-Chloro-2-propene-1-ol:NAD+ oxidoreductase, EC 1.1.1.1
   NAD + cis-3-Chloro-2-propene-1-ol <=> H+ + NADH + cis-3-Chloroallyl aldehyde  (cytosol)
   Genes: QQR03842_1
   KEGG R05234; MetaNetX MNXR109410

Genes: QQR03842_1, QQR02659_1, QQR02731_1, QQR02739_1, QQQ98682_1, QQQ99332_1, QQR00277_1, QQR02671_1